A KEGG organism pathway
Organism: Microbacterium aurugineum (Prokaryotes > Bacteria > Actinomycetota > Microbacterium)
Genes are placed on KEGG's reference pathway by orthology. The organism may not use every step.

[Reaction sequence 1]
1) D-Glyceraldehyde 3-phosphate + Pyruvate <=> 1-Deoxy-D-xylulose 5-phosphate. Pyruvate + D-Glyceraldehyde 3-phosphate <=> 1-Deoxy-D-xylulose 5-phosphate + CO2 (R05636, EC 2.2.1.7). Catalysed by 1-deoxy-D-xylulose-5-phosphate synthase: dxs (KV397_07615).
2) 1-Deoxy-D-xylulose 5-phosphate => 2-C-Methyl-D-erythritol 4-phosphate. 2-C-Methyl-D-erythritol 4-phosphate + NADP+ <=> 1-Deoxy-D-xylulose 5-phosphate + NADPH + H+ (R05688, EC 1.1.1.267). Catalysed by 1-deoxy-D-xylulose-5-phosphate reductoisomerase: dxr (KV397_09700).
3) 2-C-Methyl-D-erythritol 4-phosphate => 4-(Cytidine 5'-diphospho)-2-C-methyl-D-erythritol. 2-C-Methyl-D-erythritol 4-phosphate + CTP <=> 4-(Cytidine 5'-diphospho)-2-C-methyl-D-erythritol + Diphosphate (R05633, EC 2.7.7.60). Catalysed by 2-C-methyl-D-erythritol 4-phosphate cytidylyltransferase / 2-C-methyl-D-erythritol 2,4-cyclodiphosphate synthase: ispD (KV397_04395).
4) 4-(Cytidine 5'-diphospho)-2-C-methyl-D-erythritol => 2-Phospho-4-(cytidine 5'-diphospho)-2-C-methyl-D-erythritol. 4-(Cytidine 5'-diphospho)-2-C-methyl-D-erythritol + ATP <=> 2-Phospho-4-(cytidine 5'-diphospho)-2-C-methyl-D-erythritol + ADP (R05634, EC 2.7.1.148). Catalysed by 4-diphosphocytidyl-2-C-methyl-D-erythritol kinase: KV397_05030.
5) 2-Phospho-4-(cytidine 5'-diphospho)-2-C-methyl-D-erythritol => 2-C-Methyl-D-erythritol 2,4-cyclodiphosphate. 2-Phospho-4-(cytidine 5'-diphospho)-2-C-methyl-D-erythritol <=> 2-C-Methyl-D-erythritol 2,4-cyclodiphosphate + CMP (R05637, EC 4.6.1.12). Catalysed by 2-C-methyl-D-erythritol 4-phosphate cytidylyltransferase / 2-C-methyl-D-erythritol 2,4-cyclodiphosphate synthase: ispD.
6) 2-C-Methyl-D-erythritol 2,4-cyclodiphosphate => 1-Hydroxy-2-methyl-2-butenyl 4-diphosphate. 2-C-Methyl-D-erythritol 2,4-cyclodiphosphate + 2 Reduced ferredoxin <=> 1-Hydroxy-2-methyl-2-butenyl 4-diphosphate + H2O + 2 Oxidized ferredoxin (R08689, EC 1.17.7.1). Catalysed by (E)-4-hydroxy-3-methylbut-2-enyl-diphosphate synthase: ispG (KV397_09655). Alternatively: 1-Hydroxy-2-methyl-2-butenyl 4-diphosphate + H2O + Oxidized flavodoxin <=> 2-C-Methyl-D-erythritol 2,4-cyclodiphosphate + Reduced flavodoxin (R10859, EC 1.17.7.3). Catalysed by (E)-4-hydroxy-3-methylbut-2-enyl-diphosphate synthase: ispG.
7) 1-Hydroxy-2-methyl-2-butenyl 4-diphosphate => Isopentenyl diphosphate. 1-Hydroxy-2-methyl-2-butenyl 4-diphosphate + 2 Reduced ferredoxin + 2 H+ <=> Isopentenyl diphosphate + 2 Oxidized ferredoxin + H2O (R05884, EC 1.17.7.4). Catalysed by 4-hydroxy-3-methylbut-2-en-1-yl diphosphate reductase: KV397_11085.
8) Isopentenyl diphosphate <=> Dimethylallyl diphosphate (R01123, EC 5.3.3.2). Catalysed by isopentenyl-diphosphate Delta-isomerase: idi (KV397_04650).

[Reaction sequence 2]
1) Dimethylallyl diphosphate + Isopentenyl diphosphate => Geranyl diphosphate. Dimethylallyl diphosphate + Isopentenyl diphosphate <=> Diphosphate + Geranyl diphosphate (R01658, EC 2.5.1.1). Catalysed by geranylgeranyl diphosphate synthase, type I: KV397_06215; geranylgeranyl diphosphate synthase, type II: KV397_04645.
2) Geranyl diphosphate + Isopentenyl diphosphate => trans,trans-Farnesyl diphosphate. Geranyl diphosphate + Isopentenyl diphosphate <=> Diphosphate + trans,trans-Farnesyl diphosphate (R02003, EC 2.5.1.10). Catalysed by geranylgeranyl diphosphate synthase, type I: KV397_06215; geranylgeranyl diphosphate synthase, type II: KV397_04645.
3) trans,trans-Farnesyl diphosphate + Isopentenyl diphosphate => Geranylgeranyl diphosphate. trans,trans-Farnesyl diphosphate + Isopentenyl diphosphate <=> Diphosphate + Geranylgeranyl diphosphate (R02061, EC 2.5.1.29). Catalysed by geranylgeranyl diphosphate synthase, type I: KV397_06215; geranylgeranyl diphosphate synthase, type II: KV397_04645.

[Further reactions]
Acetyl-CoA <=> Acetoacetyl-CoA. 2 Acetyl-CoA <=> CoA + Acetoacetyl-CoA (R00238, EC 2.3.1.9). Catalysed by acetyl-CoA C-acetyltransferase: KV397_09205.
Geranyl diphosphate + Isopentenyl diphosphate => 2-cis,6-trans-Farnesyl diphosphate. Geranyl diphosphate + Isopentenyl diphosphate <=> 2-cis,6-trans-Farnesyl diphosphate + Diphosphate (R08528, EC 2.5.1.68). Catalysed by short-chain Z-isoprenyl diphosphate synthase: KV397_11130.
1-Hydroxy-2-methyl-2-butenyl 4-diphosphate => Dimethylallyl diphosphate. Dimethylallyl diphosphate + 2 Oxidized ferredoxin + H2O <=> 1-Hydroxy-2-methyl-2-butenyl 4-diphosphate + 2 Reduced ferredoxin + 2 H+ (R08210, EC 1.17.7.4). Catalysed by 4-hydroxy-3-methylbut-2-en-1-yl diphosphate reductase: KV397_11085.
trans,trans-Farnesyl diphosphate => di-trans,poly-cis-Undecaprenyl diphosphate. trans,trans-Farnesyl diphosphate + 8 Isopentenyl diphosphate <=> di-trans,poly-cis-Undecaprenyl diphosphate + 8 Diphosphate (R06447, EC 2.5.1.31). Catalysed by undecaprenyl diphosphate synthase: KV397_07070.

This pathway is Terpenoid backbone biosynthesis - Microbacterium aurugineum.
KEGG pathway maug00900
Class: Metabolism > Metabolism of terpenoids and polyketides

[Modules complete in this genome]
C10-C20 isoprenoid biosynthesis, bacteria (M00364)
C10-C20 isoprenoid biosynthesis, archaea (M00365)
C5 isoprenoid biosynthesis, non-mevalonate pathway (M00096)
